One subsystem of AGORA2 Aggregatibacter aphrophilus F0387, a genome-scale metabolic model of Aggregatibacter aphrophilus F0387, version 2.01: 3 reactions and 3 genes.

reaction | equation | compartment | EC | gene rule | PMID
2-Isopentenyl-diphosphate:ATP delta2-isopentenyltransferase | ATP + Dimethylallyl diphosphate + H+ <-> Isopentenyladenosine-5-triphosphate + Diphosphate | cytosol | - | WP_012771574.1 or HMPREF9335_RS08380 | -
O-Acetyl-L-serine acetate-lyase (adding N6-substituted adenine) | O-Acetyl-L-serine + trans-Zeatin <-> Acetate + H+ + Lupinate | cytosol | - | WP_005700370.1 | -
2-Isopentenyl-diphosphate:ADP delta2-isopentenyltransferase | ADP + Dimethylallyl diphosphate + H+ <-> Isopnetenyladenosine-5-diphosphate + Diphosphate | cytosol | - | HMPREF9335_RS08380 or WP_012771574.1 | -

Genes: WP_012771574.1, HMPREF9335_RS08380, WP_005700370.1

Subsystem: Zeatin biosynthesis